L-serine biosynthesis in Streptomyces nymphaeiformis

Class: Amino-acid biosynthesis. Proteins placed by automatic annotation (unreviewed entries).

Sub-pathway: L-serine from 3-phospho-D-glycerate
Step 1 of 3: phosphoglycerate dehydrogenase (EC 1.1.1.95); 2-oxoglutarate reductase (EC 1.1.1.399). Genes: GGE06_003771 (A0A7W7U0N6)
  (2R)-3-phosphoglycerate + NAD(+) = 3-phosphooxypyruvate + NADH + H(+) [RHEA:12641]
  (R)-2-hydroxyglutarate + NAD(+) = 2-oxoglutarate + NADH + H(+) [RHEA:49612]
Step 2 of 3: phosphoserine transaminase (EC 2.6.1.52). Genes: serC (GGE06_007148, A0A7W7U723)
  O-phospho-L-serine + 2-oxoglutarate = 3-phosphooxypyruvate + L-glutamate [RHEA:14329]
  4-(phosphooxy)-L-threonine + 2-oxoglutarate = (R)-3-hydroxy-2-oxo-4-phosphooxybutanoate + L-glutamate [RHEA:16573]
Step 3 of 3: phosphoserine phosphatase (EC 3.1.3.3). Genes: GGE06_001185 (A0A7W7X9W3)
  O-phospho-L-serine + H2O = L-serine + phosphate [RHEA:21208]
  O-phospho-D-serine + H2O = D-serine + phosphate [RHEA:24873]
